AMP biosynthesis via salvage pathway in Clostridium pasteurianum DSM 525 = ATCC 6013

Class: Purine metabolism. Proteins placed by automatic annotation (unreviewed entries).

Sub-pathway: AMP from ADP
Step 1 of 1: adenylate kinase (EC 2.7.4.3). Genes: adk (CLPA_c36540, A0A0H3JBG9)
  AMP + ATP = 2 ADP [RHEA:12973]

Sub-pathway: AMP from adenine
Step 1 of 1: adenine phosphoribosyltransferase (EC 2.4.2.7). Genes: apt (CLPA_c22210, A0A0H3J2Y9)
  AMP + diphosphate = 5-phospho-alpha-D-ribose 1-diphosphate + adenine [RHEA:16609]
